Glycerophospholipid metabolism in Dehalobacter restrictus DSM 9455 PER K23 DSM 9455
Subsystem of EMBL GEMs Dehalobacter restrictus DSM 9455 PER K23 DSM 9455, a genome-scale metabolic model of Dehalobacter restrictus DSM 9455 PER K23 DSM 9455. It holds 106 reactions and 11 genes.
The model file names no subsystems; reactions are grouped by the subsystem or pathway that their identifiers have in BiGG, VMH, KEGG or MetaCyc, so a group may be only a fragment of its pathway.

reaction | equation | compartment | EC | gene rule | PMID
2-acyl-glycerophospho-ethanolamine acyltransferase (n-C12:0) | 2-Acyl-sn-glycero-3-phosphoethanolamine (n-C12:0) + ATP + Dodecanoate (n-C12:0) → AMP + Phosphatidylethanolamine (didodecanoyl, n-C12:0) + Diphosphate | cytosol | - | - | -
2-acyl-glycerophospho-ethanolamine acyltransferase (n-C14:0) | 2-Acyl-sn-glycero-3-phosphoethanolamine (n-C14:0) + ATP + Tetradecanoate (n-C14:0) → AMP + Phosphatidylethanolamine (ditetradecanoyl, n-C14:0) + Diphosphate | cytosol | - | - | -
2-acyl-glycerophospho-ethanolamine acyltransferase (n-C14:1) | 2-Acyl-sn-glycero-3-phosphoethanolamine (n-C14:1) + ATP + Tetradecenoate (n-C14:1) → AMP + Phosphatidylethanolamine (ditetradec-7-enoyl, n-C14:1) + Diphosphate | cytosol | - | - | -
2-acyl-glycerophospho-ethanolamine acyltransferase (n-C16:0) | 2-Acyl-sn-glycero-3-phosphoethanolamine (n-C16:0) + ATP + Hexadecanoate (n-C16:0) → AMP + Phosphatidylethanolamine (dihexadecanoyl, n-C16:0) + Diphosphate | cytosol | 2.3.1.40 | - | -
2-acyl-glycerophospho-ethanolamine acyltransferase (n-C18:0) | 2-Acyl-sn-glycero-3-phosphoethanolamine (n-C18:0) + ATP + Octadecanoate (n-C18:0) → AMP + Phosphatidylethanolamine (dioctadecanoyl, n-C18:0) + Diphosphate | cytosol | 2.3.1.40 | - | -
2-acyl-glycerophospho-ethanolamine acyltransferase (n-C18:1) | 2-Acyl-sn-glycero-3-phosphoethanolamine (n-C18:1) + ATP + Octadecenoate (n-C18:1) → AMP + Phosphatidylethanolamine (dioctadec-11-enoyl, n-C18:1) + Diphosphate | cytosol | - | - | -
Acyl-(acyl carrier protein):phosphate acyltransferase (C12:0) | Dodecanoyl-ACP (n-C12:0ACP) + H+ + Phosphate → Acyl carrier protein + Dodecanoly-phosphate (n-C12:0) | cytosol | - | WP_025205368.1 | -
Acyl-phosphate:glycerol-3-phosphate acyltransferase (C12:0) | Dodecanoly-phosphate (n-C12:0) + Glycerol 3-phosphate → 1-dodecanoyl-sn-glycerol 3-phosphate + H+ + Phosphate | cytosol | - | WP_019226347.1 | -
1-tetradecanoyl-sn-glycerol 3-phosphate O-acyltransferase (n-C12:0) | 1-dodecanoyl-sn-glycerol 3-phosphate + Dodecanoyl-ACP (n-C12:0ACP) → Acyl carrier protein + 1,2-didodecanoyl-sn-glycerol 3-phosphate | cytosol | 2.3.1.51 | - | -
CDP-diacylglycerol synthetase (n-C12:0) | CTP + H+ + 1,2-didodecanoyl-sn-glycerol 3-phosphate → CDP-1,2-didodecanoylglycerol + Diphosphate | cytosol | 2.7.7.41 | WP_025205402.1 or WP_025205413.1 | -
Phosphatidylglycerol synthase (n-C12:0) | CDP-1,2-didodecanoylglycerol + Glycerol 3-phosphate → CMP + H+ + Phosphatidylglycerophosphate (didodecanoyl, n-C12:0) | cytosol | 2.7.8.5 | WP_019226762.1 | -
Phosphatidylglycerol phosphate phosphatase (n-C14:0) | H2O + Phosphatidylglycerophosphate (didodecanoyl, n-C12:0) → Phosphatidylglycerol (didodecanoyl, n-C12:0) + Phosphate | cytosol | 3.1.3.27 | - | -
Acyl-(acyl carrier protein):phosphate acyltransferase (C14:0) | H+ + Myristoyl-ACP (n-C14:0ACP) + Phosphate → Acyl carrier protein + Tetradecanoyl-phosphate (n-C14:0) | cytosol | - | WP_025205368.1 | -
Acyl-phosphate:glycerol-3-phosphate acyltransferase (C14:0) | Glycerol 3-phosphate + Tetradecanoyl-phosphate (n-C14:0) → 1-tetradecanoyl-sn-glycerol 3-phosphate + H+ + Phosphate | cytosol | - | WP_019226347.1 | -
1-tetradecanoyl-sn-glycerol 3-phosphate O-acyltransferase (n-C14:0) | 1-tetradecanoyl-sn-glycerol 3-phosphate + Myristoyl-ACP (n-C14:0ACP) → Acyl carrier protein + 1,2-ditetradecanoyl-sn-glycerol 3-phosphate | cytosol | 2.3.1.51 | - | -
CDP-diacylglycerol synthetase (n-C14:0) | CTP + H+ + 1,2-ditetradecanoyl-sn-glycerol 3-phosphate → CDP-1,2-ditetradecanoylglycerol + Diphosphate | cytosol | 2.7.7.41 | WP_025205402.1 or WP_025205413.1 | -
Phosphatidylglycerol synthase (n-C14:0) | CDP-1,2-ditetradecanoylglycerol + Glycerol 3-phosphate → CMP + H+ + Phosphatidylglycerophosphate (ditetradecanoyl, n-C14:0) | cytosol | - | WP_019226762.1 | -
Phosphatidylglycerol phosphate phosphatase (n-C14:0) | H2O + Phosphatidylglycerophosphate (ditetradecanoyl, n-C14:0) → Phosphatidylglycerol (ditetradecanoyl, n-C14:0) + Phosphate | cytosol | - | - | -
Acyl-(acyl carrier protein):phosphate acyltransferase (C14:1) | H+ + Phosphate + Cis-tetradec-7-enoyl-[acyl-carrier protein] (n-C14:1) → Acyl carrier protein + Tetradecanoyl-phosphate (n-C14:1) | cytosol | - | WP_025205368.1 | -
Acyl-phosphate:glycerol-3-phosphate acyltransferase (C14:1) | Glycerol 3-phosphate + Tetradecanoyl-phosphate (n-C14:1) → 1-tetradec-7-enoyl-sn-glycerol 3-phosphate + H+ + Phosphate | cytosol | - | WP_019226347.1 | -
1-tetradec-7-enoyl-sn-glycerol 3-phosphate O-acyltransferase (n-C14:1) | 1-tetradec-7-enoyl-sn-glycerol 3-phosphate + Cis-tetradec-7-enoyl-[acyl-carrier protein] (n-C14:1) → Acyl carrier protein + 1,2-ditetradec-7-enoyl-sn-glycerol 3-phosphate | cytosol | 2.3.1.51 | - | -
CDP-diacylglycerol synthetase (n-C14:1) | CTP + H+ + 1,2-ditetradec-7-enoyl-sn-glycerol 3-phosphate → CDP-1,2-ditetradec-7-enoylglycerol + Diphosphate | cytosol | 2.7.7.41 | WP_025205402.1 | -
Phosphatidylglycerol synthase (n-C14:1) | CDP-1,2-ditetradec-7-enoylglycerol + Glycerol 3-phosphate → CMP + H+ + Phosphatidylglycerophosphate (ditetradec-7-enoyl, n-C14:1) | cytosol | - | - | -
Phosphatidylglycerol phosphate phosphatase (n-C14:1) | H2O + Phosphatidylglycerophosphate (ditetradec-7-enoyl, n-C14:1) → Phosphatidylglycerol (ditetradec-7-enoyl, n-C14:1) + Phosphate | cytosol | - | - | -
Acyl-(acyl carrier protein):phosphate acyltransferase (C16:0) | H+ + Palmitoyl-ACP (n-C16:0ACP) + Phosphate → Acyl carrier protein + Hexadecanoyl-phosphate (n-C16:0) | cytosol | - | WP_025205368.1 | -
Acyl-phosphate:glycerol-3-phosphate acyltransferase (C16:0) | Glycerol 3-phosphate + Hexadecanoyl-phosphate (n-C16:0) → 1-hexadecanoyl-sn-glycerol 3-phosphate + H+ + Phosphate | cytosol | - | WP_019226347.1 | -
1-hexadecanoyl-sn-glycerol 3-phosphate O-acyltransferase (n-C16:0) | 1-hexadecanoyl-sn-glycerol 3-phosphate + Palmitoyl-ACP (n-C16:0ACP) → Acyl carrier protein + 1,2-dihexadecanoyl-sn-glycerol 3-phosphate | cytosol | 2.3.1.51 | WP_019226342.1 | -
CDP-diacylglycerol synthetase (n-C16:0) | CTP + H+ + 1,2-dihexadecanoyl-sn-glycerol 3-phosphate → CDP-1,2-dihexadecanoylglycerol + Diphosphate | cytosol | 2.7.7.41 | WP_025205402.1 or WP_025205413.1 | -
Phosphatidylglycerol synthase (n-C16:0) | CDP-1,2-dihexadecanoylglycerol + Glycerol 3-phosphate → CMP + H+ + Phosphatidylglycerophosphate (dihexadecanoyl, n-C16:0) | cytosol | 2.7.8.5 | WP_019226762.1 | -
Phosphatidylglycerol phosphate phosphatase (n-C16:0) | H2O + Phosphatidylglycerophosphate (dihexadecanoyl, n-C16:0) → Phosphatidylglycerol (dihexadecanoyl, n-C16:0) + Phosphate | cytosol | 3.1.3.27 | - | -
Acyl-(acyl carrier protein):phosphate acyltransferase (C16:1) | H+ + Cis-hexadec-9-enoyl-[acyl-carrier protein] (n-C16:1) + Phosphate → Acyl carrier protein + Hexadecanoyl-phosphate (n-C16:1) | cytosol | - | WP_025205368.1 | -
Acyl-phosphate:glycerol-3-phosphate acyltransferase (C16:1) | Glycerol 3-phosphate + Hexadecanoyl-phosphate (n-C16:1) → 1-hexadec-9-enoyl-sn-glycerol 3-phosphate + H+ + Phosphate | cytosol | - | WP_019226347.1 | -
1-hexadec-7-enoyl-sn-glycerol 3-phosphate O-acyltransferase (n-C16:1) | 1-hexadec-9-enoyl-sn-glycerol 3-phosphate + Cis-hexadec-9-enoyl-[acyl-carrier protein] (n-C16:1) → Acyl carrier protein + 1,2-dihexadec-9-enoyl-sn-glycerol 3-phosphate | cytosol | 2.3.1.51 | WP_019226342.1 | -
CDP-diacylglycerol synthetase (n-C16:1) | CTP + H+ + 1,2-dihexadec-9-enoyl-sn-glycerol 3-phosphate → CDP-1,2-dihexadec-9-enoylglycerol + Diphosphate | cytosol | 2.7.7.41 | WP_025205402.1 or WP_025205413.1 | -
Phosphatidylglycerol synthase (n-C16:1) | CDP-1,2-dihexadec-9-enoylglycerol + Glycerol 3-phosphate → CMP + H+ + Phosphatidylglycerophosphate (dihexadec-9-enoyl, n-C16:1) | cytosol | 2.7.8.5 | WP_019226762.1 | -
Phosphatidylglycerol phosphate phosphatase (n-C16:1) | H2O + Phosphatidylglycerophosphate (dihexadec-9-enoyl, n-C16:1) → Phosphatidylglycerol (dihexadec-9-enoyl, n-C16:1) + Phosphate | cytosol | 3.1.3.27 | - | -
Acyl-(acyl carrier protein):phosphate acyltransferase (C18:0) | H+ + Octadecanoyl-ACP (n-C18:0ACP) + Phosphate → Acyl carrier protein + Octadecanoyl-phosphate (n-C18:0) | cytosol | - | WP_025205368.1 | -
Acyl-phosphate:glycerol-3-phosphate acyltransferase (C18:0) | Glycerol 3-phosphate + Octadecanoyl-phosphate (n-C18:0) → 1-octadecanoyl-sn-glycerol 3-phosphate + H+ + Phosphate | cytosol | - | WP_019226347.1 | -
1-octadecanoyl-sn-glycerol 3-phosphate O-acyltransferase (n-C18:0) | 1-octadecanoyl-sn-glycerol 3-phosphate + Octadecanoyl-ACP (n-C18:0ACP) → Acyl carrier protein + 1,2-dioctadecanoyl-sn-glycerol 3-phosphate | cytosol | 2.3.1.51 | WP_019226342.1 | -
CDP-diacylglycerol synthetase (n-C18:0) | CTP + H+ + 1,2-dioctadecanoyl-sn-glycerol 3-phosphate → CDP-1,2-dioctadecanoylglycerol + Diphosphate | cytosol | 2.7.7.41 | WP_025205402.1 or WP_025205413.1 | -
Phosphatidylglycerol synthase (n-C18:0) | CDP-1,2-dioctadecanoylglycerol + Glycerol 3-phosphate → CMP + H+ + Phosphatidylglycerophosphate (dioctadecanoyl, n-C18:0) | cytosol | 2.7.8.5 | WP_019226762.1 | -
Phosphatidylglycerol phosphate phosphatase (n-C18:0) | H2O + Phosphatidylglycerophosphate (dioctadecanoyl, n-C18:0) → Phosphatidylglycerol (dioctadecanoyl, n-C18:0) + Phosphate | cytosol | 3.1.3.27 | - | -
Acyl-(acyl carrier protein):phosphate acyltransferase (C18:1) | H+ + Cis-octadec-11-enoyl-[acyl-carrier protein] (n-C18:1) + Phosphate → Acyl carrier protein + Octadecanoyl-phosphate (n-C18:1) | cytosol | - | WP_025205368.1 | -
Acyl-phosphate:glycerol-3-phosphate acyltransferase (C18:1) | Glycerol 3-phosphate + Octadecanoyl-phosphate (n-C18:1) → 1-octadec-11-enoyl-sn-glycerol 3-phosphate + H+ + Phosphate | cytosol | - | WP_019226347.1 | -
1-octadec-7-enoyl-sn-glycerol 3-phosphate O-acyltransferase (n-C18:1) | 1-octadec-11-enoyl-sn-glycerol 3-phosphate + Cis-octadec-11-enoyl-[acyl-carrier protein] (n-C18:1) → Acyl carrier protein + 1,2-dioctadec-11-enoyl-sn-glycerol 3-phosphate | cytosol | 2.3.1.51 | WP_019226342.1 | -
CDP-diacylglycerol synthetase (n-C18:1) | CTP + H+ + 1,2-dioctadec-11-enoyl-sn-glycerol 3-phosphate → CDP-1,2-dioctadec-11-enoylglycerol + Diphosphate | cytosol | 2.7.7.41 | WP_025205402.1 or WP_025205413.1 | -
Phosphatidylglycerol synthase (n-C18:1) | CDP-1,2-dioctadec-11-enoylglycerol + Glycerol 3-phosphate → CMP + H+ + Phosphatidylglycerophosphate (dioctadec-11-enoyl, n-C18:1) | cytosol | 2.7.8.5 | WP_019226762.1 | -
Phosphatidylglycerol phosphate phosphatase (n-C18:1) | H2O + Phosphatidylglycerophosphate (dioctadec-11-enoyl, n-C18:1) → Phosphatidylglycerol (dioctadec-11-enoyl, n-C18:1) + Phosphate | cytosol | 3.1.3.27 | - | -
Diacylglycerol kinase (n-C12:0) | 1,2-Diacyl-sn-glycerol (didodecanoyl, n-C12:0) + ATP → ADP + H+ + 1,2-didodecanoyl-sn-glycerol 3-phosphate | cytosol | - | WP_015042621.1 or WP_019225740.1 | -
Diacylglycerol kinase (n-C14:0) | 1,2-Diacyl-sn-glycerol (ditetradecanoyl, n-C14:0) + ATP → ADP + H+ + 1,2-ditetradecanoyl-sn-glycerol 3-phosphate | cytosol | - | WP_015042621.1 or WP_019225740.1 | -
Diacylglycerol kinase (n-C14:1) | 1,2-Diacyl-sn-glycerol (ditetradec-7-enoyl, n-C14:1) + ATP → ADP + H+ + 1,2-ditetradec-7-enoyl-sn-glycerol 3-phosphate | cytosol | - | WP_015042621.1 or WP_019225740.1 | -
Diacylglycerol kinase (n-C16:0) | 1,2-Diacyl-sn-glycerol (dihexadecanoyl, n-C16:0) + ATP → ADP + H+ + 1,2-dihexadecanoyl-sn-glycerol 3-phosphate | cytosol | 2.7.1.107 | WP_015042621.1 or WP_019225740.1 | -
Diacylglycerol kinase (n-C16:1) | 1,2-Diacyl-sn-glycerol (dihexadec-9-enoyl, n-C16:1) + ATP → ADP + H+ + 1,2-dihexadec-9-enoyl-sn-glycerol 3-phosphate | cytosol | - | WP_015042621.1 or WP_019225740.1 | -
Diacylglycerol kinase (n-C18:0) | 1,2-Diacyl-sn-glycerol (dioctadecanoyl, n-C18:0) + ATP → ADP + H+ + 1,2-dioctadecanoyl-sn-glycerol 3-phosphate | cytosol | - | WP_015042621.1 or WP_019225740.1 | -
Diacylglycerol kinase (n-C18:1) | 1,2-Diacyl-sn-glycerol (dioctadec-11-enoyl, n-C18:1) + ATP → ADP + H+ + 1,2-dioctadec-11-enoyl-sn-glycerol 3-phosphate | cytosol | - | WP_015042621.1 or WP_019225740.1 | -
Glycerol-3-phosphate acyltransferase (C12:0) | Dodecanoyl-ACP (n-C12:0ACP) + Glycerol 3-phosphate → 1-dodecanoyl-sn-glycerol 3-phosphate + Acyl carrier protein | cytosol | 2.3.1.15 | WP_025205368.1 | -
Glycerol-3-phosphate acyltransferase (C14:0) | Glycerol 3-phosphate + Myristoyl-ACP (n-C14:0ACP) → 1-tetradecanoyl-sn-glycerol 3-phosphate + Acyl carrier protein | cytosol | 2.3.1.15 | WP_025205368.1 | -
Glycerol-3-phosphate acyltransferase (C16:0) | Glycerol 3-phosphate + Palmitoyl-ACP (n-C16:0ACP) → 1-hexadecanoyl-sn-glycerol 3-phosphate + Acyl carrier protein | cytosol | 2.3.1.15 | WP_019226347.1 or WP_025205368.1 | -
Glycerol-3-phosphate acyltransferase (C16:1) | Glycerol 3-phosphate + Cis-hexadec-9-enoyl-[acyl-carrier protein] (n-C16:1) → 1-hexadec-9-enoyl-sn-glycerol 3-phosphate + Acyl carrier protein | cytosol | 2.3.1.15 | WP_019226347.1 or WP_025205368.1 | -
Glycerol-3-phosphate acyltransferase (C18:0) | Glycerol 3-phosphate + Octadecanoyl-ACP (n-C18:0ACP) → 1-octadecanoyl-sn-glycerol 3-phosphate + Acyl carrier protein | cytosol | 2.3.1.15 | WP_019226347.1 or WP_025205368.1 | -
Glycerol-3-phosphate acyltransferase (C18:1) | Glycerol 3-phosphate + Cis-octadec-11-enoyl-[acyl-carrier protein] (n-C18:1) → 1-octadec-11-enoyl-sn-glycerol 3-phosphate + Acyl carrier protein | cytosol | 2.3.1.15 | WP_019226347.1 or WP_025205368.1 | -
Glycerol-3-phosphate dehydrogenase (NAD) | Glycerol 3-phosphate + NAD+ ⇌ Dihydroxyacetone phosphate + H+ + NADH | cytosol | 1.1.1.94 | WP_019226348.1 | -
Phosphatidate phosphatase (periplasmic, n-C12:0) | H2O + 1,2-didodecanoyl-sn-glycerol 3-phosphate → 1,2-Diacyl-sn-glycerol (didodecanoyl, n-C12:0) + Phosphate | periplasm | - | - | -
Phosphatidate phosphatase (periplasmic, n-C14:0) | H2O + 1,2-ditetradecanoyl-sn-glycerol 3-phosphate → 1,2-Diacyl-sn-glycerol (ditetradecanoyl, n-C14:0) + Phosphate | periplasm | - | - | -
Phosphatidate phosphatase (periplasmic, n-C16:0) | H2O + 1,2-dihexadecanoyl-sn-glycerol 3-phosphate → 1,2-Diacyl-sn-glycerol (dihexadecanoyl, n-C16:0) + Phosphate | periplasm | 3.1.3.4 | - | -
Phosphatidate phosphatase (periplasmic, n-C18:0) | H2O + 1,2-dioctadecanoyl-sn-glycerol 3-phosphate → 1,2-Diacyl-sn-glycerol (dioctadecanoyl, n-C18:0) + Phosphate | periplasm | - | - | -
Phosphatidate phosphatase (periplasmic, n-C18:1) | H2O + 1,2-dioctadec-11-enoyl-sn-glycerol 3-phosphate → 1,2-Diacyl-sn-glycerol (dioctadec-11-enoyl, n-C18:1) + Phosphate | periplasm | - | - | -
Phosphatidylglycerol phosphate phosphatase (periplasm, n-C14:0) | H2O + Phosphatidylglycerophosphate (didodecanoyl, n-C12:0) → Phosphatidylglycerol (didodecanoyl, n-C12:0) + Phosphate | periplasm | 3.1.3.27 | - | -
Phospholipase A2 (phosphatidylglycerol, n-C12:0) (periplasm) | H2O + Phosphatidylglycerol (didodecanoyl, n-C12:0) → 1-Acyl-sn-glycero-3-phosphoglycerol (n-C12:0) + Dodecanoate (n-C12:0) + H+ | periplasm | - | - | -
Lysophospholipase L1 (2-acylglycerophosphoglycerol, n-C12:0) (periplasm) | 1-Acyl-sn-glycero-3-phosphoglycerol (n-C12:0) + H2O → Dodecanoate (n-C12:0) + Glycerophosphoglycerol + H+ | periplasm | - | WP_025206083.1 or WP_025206149.1 | -
Glycerophosphodiester phosphodiesterase (Glycerophosphoglycerol) | Glycerophosphoglycerol + H2O → Glycerol + Glycerol 3-phosphate + H+ | periplasm | 3.1.4.46 | - | -
Cardiolipin synthase (periplasmic, n-C14:1) | 2 Phosphatidylglycerol (ditetradec-7-enoyl, n-C14:1) ⇌ Cardiolipin (tetratetradec-7-enoyl, n-C14:1) + Glycerol | periplasm | - | - | -
Cardiolipin hydrolase (periplasm, n-C14:1) | Cardiolipin (tetratetradec-7-enoyl, n-C14:1) + H2O → H+ + 1,2-ditetradec-7-enoyl-sn-glycerol 3-phosphate + Phosphatidylglycerol (ditetradec-7-enoyl, n-C14:1) | periplasm | - | - | -
Phosphatidate phosphatase (periplasmic, n-C14:1) | H2O + 1,2-ditetradec-7-enoyl-sn-glycerol 3-phosphate → 1,2-Diacyl-sn-glycerol (ditetradec-7-enoyl, n-C14:1) + Phosphate | periplasm | - | - | -
Phospholipase A2 (phosphatidate, n-C14:1) (periplasm) | H2O + 1,2-ditetradec-7-enoyl-sn-glycerol 3-phosphate → 1-tetradec-7-enoyl-sn-glycerol 3-phosphate + H+ + Tetradecenoate (n-C14:1) | periplasm | 3.1.1.4 | - | -
Lysophospholipase L1 (2-acylglycerophosphotidate, n-C14:1) (periplasm) | 1-tetradec-7-enoyl-sn-glycerol 3-phosphate + H2O → Glycerol 3-phosphate + H+ + Tetradecenoate (n-C14:1) | periplasm | 3.1.1.5 | WP_025206083.1 or WP_025206149.1 | -
Phospholipase A2 (phosphatidylglycerol, n-C14:1) (periplasm) | H2O + Phosphatidylglycerol (ditetradec-7-enoyl, n-C14:1) → 1-Acyl-sn-glycero-3-phosphoglycerol (n-C14:1) + H+ + Tetradecenoate (n-C14:1) | periplasm | - | - | -
Lysophospholipase L1 (2-acylglycerophosphoglycerol, n-C14:1) (periplasm) | 1-Acyl-sn-glycero-3-phosphoglycerol (n-C14:1) + H2O → Glycerophosphoglycerol + H+ + Tetradecenoate (n-C14:1) | periplasm | - | WP_025206083.1 or WP_025206149.1 | -
Cardiolipin synthase (periplasmic, n-C16:1) | 2 Phosphatidylglycerol (dihexadec-9-enoyl, n-C16:1) ⇌ Cardiolipin (tetrahexadec-9-enoyl, n-C16:1) + Glycerol | periplasm | - | - | -
Cardiolipin hydrolase (periplasm, n-C16:1) | Cardiolipin (tetrahexadec-9-enoyl, n-C16:1) + H2O → H+ + 1,2-dihexadec-9-enoyl-sn-glycerol 3-phosphate + Phosphatidylglycerol (dihexadec-9-enoyl, n-C16:1) | periplasm | - | - | -
Phosphatidate phosphatase (periplasmic, n-C16:1) | H2O + 1,2-dihexadec-9-enoyl-sn-glycerol 3-phosphate → 1,2-Diacyl-sn-glycerol (dihexadec-9-enoyl, n-C16:1) + Phosphate | periplasm | - | - | -
Phospholipase A2 (phosphatidate, n-C16:1) (periplasm) | H2O + 1,2-dihexadec-9-enoyl-sn-glycerol 3-phosphate → 1-hexadec-9-enoyl-sn-glycerol 3-phosphate + H+ + Hexadecenoate (n-C16:1) | periplasm | - | - | -
Lysophospholipase L1 (2-acylglycerophosphotidate, n-C16:1) (periplasm) | 1-hexadec-9-enoyl-sn-glycerol 3-phosphate + H2O → Glycerol 3-phosphate + H+ + Hexadecenoate (n-C16:1) | periplasm | - | WP_025206083.1 or WP_025206149.1 | -
Phospholipase A2 (phosphatidylglycerol, n-C16:1) (periplasm) | H2O + Phosphatidylglycerol (dihexadec-9-enoyl, n-C16:1) → 1-Acyl-sn-glycero-3-phosphoglycerol (n-C16:1) + H+ + Hexadecenoate (n-C16:1) | periplasm | - | - | -
Lysophospholipase L1 (2-acylglycerophosphoglycerol, n-C16:1) (periplasm) | 1-Acyl-sn-glycero-3-phosphoglycerol (n-C16:1) + H2O → Glycerophosphoglycerol + H+ + Hexadecenoate (n-C16:1) | periplasm | - | WP_025206083.1 or WP_025206149.1 | -
Phosphatidylglycerol phosphate phosphatase (periplasm, n-C14:0) | H2O + Phosphatidylglycerophosphate (ditetradecanoyl, n-C14:0) → Phosphatidylglycerol (ditetradecanoyl, n-C14:0) + Phosphate | periplasm | - | - | -
Phospholipase A2 (phosphatidylglycerol, n-C14:0) (periplasm) | H2O + Phosphatidylglycerol (ditetradecanoyl, n-C14:0) → 1-Acyl-sn-glycero-3-phosphoglycerol (n-C14:0) + H+ + Tetradecanoate (n-C14:0) | periplasm | - | - | -
Lysophospholipase L1 (2-acylglycerophosphoglycerol, n-C14:0) (periplasm) | 1-Acyl-sn-glycero-3-phosphoglycerol (n-C14:0) + H2O → Glycerophosphoglycerol + H+ + Tetradecanoate (n-C14:0) | periplasm | - | WP_025206083.1 or WP_025206149.1 | -
Phosphatidylglycerol phosphate phosphatase (periplasm, n-C14:1) | H2O + Phosphatidylglycerophosphate (ditetradec-7-enoyl, n-C14:1) → Phosphatidylglycerol (ditetradec-7-enoyl, n-C14:1) + Phosphate | periplasm | - | - | -
Phosphatidylglycerol phosphate phosphatase (periplasm, n-C16:0) | H2O + Phosphatidylglycerophosphate (dihexadecanoyl, n-C16:0) → Phosphatidylglycerol (dihexadecanoyl, n-C16:0) + Phosphate | periplasm | 3.1.3.27 | - | -
Phospholipase A2 (phosphatidylglycerol, n-C16:0) (periplasm) | H2O + Phosphatidylglycerol (dihexadecanoyl, n-C16:0) → 1-Acyl-sn-glycero-3-phosphoglycerol (n-C16:0) + H+ + Hexadecanoate (n-C16:0) | periplasm | - | - | -
Lysophospholipase L1 (2-acylglycerophosphoglycerol, n-C16:0) (periplasm) | 1-Acyl-sn-glycero-3-phosphoglycerol (n-C16:0) + H2O → Glycerophosphoglycerol + H+ + Hexadecanoate (n-C16:0) | periplasm | - | WP_025206083.1 or WP_025206149.1 | -
Phosphatidylglycerol phosphate phosphatase (periplasm, n-C16:1) | H2O + Phosphatidylglycerophosphate (dihexadec-9-enoyl, n-C16:1) → Phosphatidylglycerol (dihexadec-9-enoyl, n-C16:1) + Phosphate | periplasm | 3.1.3.27 | - | -
Phosphatidylglycerol phosphate phosphatase (periplasm, n-C18:0) | H2O + Phosphatidylglycerophosphate (dioctadecanoyl, n-C18:0) → Phosphatidylglycerol (dioctadecanoyl, n-C18:0) + Phosphate | periplasm | 3.1.3.27 | - | -
Phospholipase A2 (phosphatidylglycerol, n-C18:0) (periplasm) | H2O + Phosphatidylglycerol (dioctadecanoyl, n-C18:0) → 1-Acyl-sn-glycero-3-phosphoglycerol (n-C18:0) + H+ + Octadecanoate (n-C18:0) | periplasm | - | - | -
Lysophospholipase L1 (2-acylglycerophosphoglycerol, n-C18:0) (periplasm) | 1-Acyl-sn-glycero-3-phosphoglycerol (n-C18:0) + H2O → Glycerophosphoglycerol + H+ + Octadecanoate (n-C18:0) | periplasm | - | WP_025206083.1 or WP_025206149.1 | -
Phosphatidylglycerol phosphate phosphatase (periplasm, n-C18:1) | H2O + Phosphatidylglycerophosphate (dioctadec-11-enoyl, n-C18:1) → Phosphatidylglycerol (dioctadec-11-enoyl, n-C18:1) + Phosphate | periplasm | 3.1.3.27 | - | -
Phospholipase A2 (phosphatidylglycerol, n-C18:1) (periplasm) | H2O + Phosphatidylglycerol (dioctadec-11-enoyl, n-C18:1) → 1-Acyl-sn-glycero-3-phosphoglycerol (n-C18:1) + H+ + Octadecenoate (n-C18:1) | periplasm | - | - | -
Lysophospholipase L1 (2-acylglycerophosphoglycerol, n-C18:1) (periplasm) | 1-Acyl-sn-glycero-3-phosphoglycerol (n-C18:1) + H2O → Glycerophosphoglycerol + H+ + Octadecenoate (n-C18:1) | periplasm | - | WP_025206083.1 or WP_025206149.1 | -
Phospholipase A1 (phosphatidylethanolamine, n-C12:0) (periplasm) | H2O + Phosphatidylethanolamine (didodecanoyl, n-C12:0) → 2-Acyl-sn-glycero-3-phosphoethanolamine (n-C12:0) + Dodecanoate (n-C12:0) + H+ | periplasm | - | - | -
Phospholipase A1 (phosphatidylethanolamine, n-C14:0) (periplasm) | H2O + Phosphatidylethanolamine (ditetradecanoyl, n-C14:0) → 2-Acyl-sn-glycero-3-phosphoethanolamine (n-C14:0) + H+ + Tetradecanoate (n-C14:0) | periplasm | - | - | -
Phospholipase A1 (phosphatidylethanolamine, n-C14:1) (periplasm) | H2O + Phosphatidylethanolamine (ditetradec-7-enoyl, n-C14:1) → 2-Acyl-sn-glycero-3-phosphoethanolamine (n-C14:1) + H+ + Tetradecenoate (n-C14:1) | periplasm | - | - | -
Phospholipase A1 (phosphatidylethanolamine, n-C16:0) (periplasm) | H2O + Phosphatidylethanolamine (dihexadecanoyl, n-C16:0) → 2-Acyl-sn-glycero-3-phosphoethanolamine (n-C16:0) + H+ + Hexadecanoate (n-C16:0) | periplasm | 3.1.1.32 | - | -
Phospholipase A1 (phosphatidylethanolamine, n-C18:0) (periplasm) | H2O + Phosphatidylethanolamine (dioctadecanoyl, n-C18:0) → 2-Acyl-sn-glycero-3-phosphoethanolamine (n-C18:0) + H+ + Octadecanoate (n-C18:0) | periplasm | 3.1.1.32 | - | -
Phospholipase A1 (phosphatidylethanolamine, n-C18:1) (periplasm) | H2O + Phosphatidylethanolamine (dioctadec-11-enoyl, n-C18:1) → 2-Acyl-sn-glycero-3-phosphoethanolamine (n-C18:1) + H+ + Octadecenoate (n-C18:1) | periplasm | - | - | -
Sulfite reductase | 5 H+ + 3 NADH + Sulfite → 3 H2O + Hydrogen sulfide + 3 NAD+ | cytosol | - | - | -

Genes: WP_025205368.1, WP_019226342.1, WP_019226347.1, WP_015042621.1, WP_019225740.1, WP_025205402.1, WP_025205413.1, WP_019226348.1, WP_025206083.1, WP_025206149.1, WP_019226762.1